A KEGG organism pathway
Organism: Bacteriovorax stolpii (Prokaryotes > Bacteria > Bdellovibrionota > Bacteriovorax)
The steps and any description are KEGG's general ones. This genome's genes are matched to them by orthology.

Reaction sequence 1 (genes listed for only part of it):
(1) Pyruvate => (S)-2-Acetolactate. Reaction R00226. No gene is listed for this step.
(2) (S)-2-Acetolactate <=> 3-Hydroxy-3-methyl-2-oxobutanoic acid (R05071, EC 1.1.1.86). Catalysed by ketol-acid reductoisomerase: C0V70_03000.
(3) 3-Hydroxy-3-methyl-2-oxobutanoic acid <=> (R)-2,3-Dihydroxy-3-methylbutanoate. (R)-2,3-Dihydroxy-3-methylbutanoate + NADP+ <=> 3-Hydroxy-3-methyl-2-oxobutanoic acid + NADPH + H+ (R04440, EC 1.1.1.86). Catalysed by ketol-acid reductoisomerase: C0V70_03000.
  Alternative to steps 2-3: (S)-2-Acetolactate => (R)-2,3-Dihydroxy-3-methylbutanoate. (R)-2,3-Dihydroxy-3-methylbutanoate + NADP+ <=> (S)-2-Acetolactate + NADPH + H+ (R04439, EC 1.1.1.86). Catalysed by ketol-acid reductoisomerase: C0V70_03000.
(4) (R)-2,3-Dihydroxy-3-methylbutanoate => 3-Methyl-2-oxobutanoic acid. Reaction R04441. No gene is listed for this step.
(5) 3-Methyl-2-oxobutanoic acid => L-Valine. L-Valine + 2-Oxoglutarate <=> 3-Methyl-2-oxobutanoic acid + L-Glutamate (R01214, EC 2.6.1.42). Catalysed by branched-chain amino acid aminotransferase: C0V70_07055, C0V70_12190.
(6) New starting compound: 2-Oxobutanoate => (S)-2-Aceto-2-hydroxybutanoate. Reaction R08648. No gene is listed for this step.
(7) (S)-2-Aceto-2-hydroxybutanoate <=> (R)-3-Hydroxy-3-methyl-2-oxopentanoate (R05069, EC 1.1.1.86). Catalysed by ketol-acid reductoisomerase: C0V70_03000.
(8) (R)-3-Hydroxy-3-methyl-2-oxopentanoate <=> (R)-2,3-Dihydroxy-3-methylpentanoate. (R)-2,3-Dihydroxy-3-methylpentanoate + NADP+ <=> (R)-3-Hydroxy-3-methyl-2-oxopentanoate + NADPH + H+ (R05068, EC 1.1.1.86). Catalysed by ketol-acid reductoisomerase: C0V70_03000.
(9) (R)-2,3-Dihydroxy-3-methylpentanoate => (S)-3-Methyl-2-oxopentanoic acid. Reaction R05070. No gene is listed for this step.
(10) (S)-3-Methyl-2-oxopentanoic acid => L-Isoleucine. L-Isoleucine + 2-Oxoglutarate <=> (S)-3-Methyl-2-oxopentanoic acid + L-Glutamate (R02199, EC 2.6.1.42). Catalysed by branched-chain amino acid aminotransferase: C0V70_07055, C0V70_12190.

Further reactions:
  3-Methyl-2-oxobutanoic acid => L-Valine. L-Valine + H2O + NAD+ <=> 3-Methyl-2-oxobutanoic acid + Ammonia + NADH + H+ (R01434, EC 1.4.1.9). Catalysed by leucine dehydrogenase: C0V70_17195.
  (S)-3-Methyl-2-oxopentanoic acid => L-Isoleucine. L-Isoleucine + NAD+ + H2O <=> (S)-3-Methyl-2-oxopentanoic acid + Ammonia + NADH + H+ (R02196, EC 1.4.1.9). Catalysed by leucine dehydrogenase: C0V70_17195.
  L-Leucine <=> 4-Methyl-2-oxopentanoate. L-Leucine + H2O + NAD+ <=> 4-Methyl-2-oxopentanoate + Ammonia + NADH + H+ (R01088, EC 1.4.1.9). Catalysed by leucine dehydrogenase: C0V70_17195.
  L-Leucine <=> 4-Methyl-2-oxopentanoate. L-Leucine + 2-Oxoglutarate <=> 4-Methyl-2-oxopentanoate + L-Glutamate (R01090, EC 2.6.1.42). Catalysed by branched-chain amino acid aminotransferase: C0V70_07055, C0V70_12190.

The pathway described above: Valine, leucine and isoleucine biosynthesis - Bacteriovorax stolpii
KEGG pathway bsto00290
Class: Metabolism > Amino acid metabolism
